Methionine Metabolism in Pseudarthrobacter sulfonivorans Ar51
Subsystem of EMBL GEMs Pseudarthrobacter sulfonivorans Ar51, a genome-scale metabolic model of Pseudarthrobacter sulfonivorans Ar51. It holds 20 reactions and 15 genes.
The model file names no subsystems; reactions are grouped by the subsystem or pathway that their identifiers have in BiGG, VMH, KEGG or MetaCyc, so a group may be only a fragment of its pathway.

- Acetyl-CoA + L-Homoserine ⇌ CoA + O Acetyl L homoserine in the cytosol. Homoserine O trans acetylase (EC 2.3.1.31), encoded by WP_058930183.1 or WP_058932725.1.
- Hydrogen sulfide + O Acetyl L homoserine → Acetate + H+ + L-Homocysteine in the cytosol. O acetylhomoserine  thiol  lyase (EC 2.5.1.49), encoded by WP_058930040.1 or WP_058930183.1.
- S-Adenosyl-L-homocysteine + H2O ⇌ Adenosine + L-Homocysteine in the cytosol. Adenosylhomocysteinase (EC 3.3.1.1), encoded by WP_058929634.1.
- L-Homocysteine + L-Serine → L-Cystathionine + H2O in the cytosol. Cystathionine beta synthase (EC 4.2.1.22), encoded by WP_058931647.1.
- L-Cystathionine + H2O → 2-Oxobutanoate + L-Cysteine + Ammonium in the cytosol. Cystathionine g lyase (EC 4.4.1.1), encoded by WP_058930040.1.
- L-Cysteine + O Acetyl L homoserine → Acetate + L-Cystathionine + H+ in the cytosol. Metb1 (EC 2.5.1.48), encoded by WP_058930040.1.
- L-Cystathionine + H2O → L-Homocysteine + Ammonium + Pyruvate in the cytosol. Cystathionine b-lyase (EC 4.4.1.8), encoded by WP_058930183.1.
- S-Adenosyl-L-methionine + L-Homocysteine → S-Adenosyl-L-homocysteine + H+ + L-Methionine in the cytosol. Homocysteine S-methyltransferase (EC 2.1.1.10), encoded by WP_058929735.1 or WP_058931883.1.
- S-Adenosyl-L-methionine + Cytosine ⇌ S-Adenosyl-L-homocysteine + H+ + 5-Methylcytosine in the cytosol. Cytosine 5 methyltransferase (EC 2.1.1.37), no gene assigned.
- ATP + H2O + L-Methionine → S-Adenosyl-L-methionine + Phosphate + Diphosphate in the cytosol. Methionine adenosyltransferase (EC 2.5.1.6), encoded by WP_058932379.1.
- Hydrogen peroxide + L-Methionine → H2O + L-Methionine Sulfoxide in the cytosol. Methionine oxidation (spontaneous), spontaneous (no gene).
- L-Methionine Sulfoxide + Reduced thioredoxin → H2O + L-Methionine + Oxidized thioredoxin in the cytosol. L-methionine-S-oxide reductase (EC 1.8.4.14), encoded by WP_058932138.1 or (WP_058930642.1 and WP_058932138.1) or (WP_058931639.1 and WP_058932138.1).
- Hydrogen peroxide + L-Methionine → H2O + L-methionine-R-sulfoxide in the cytosol. Methionine oxidation 2 (spontaneous), spontaneous (no gene).
- L-methionine-R-sulfoxide + Reduced thioredoxin → H2O + L-Methionine + Oxidized thioredoxin in the cytosol. L-methionine-R-sulfoxide reductase (EC 1.8.4.14), encoded by WP_058929305.1 or WP_058932138.1.
- L-Homocysteine + S-Methyl-L-methionine → H+ + 2 L-Methionine in the cytosol. Homocysteine Methyltransferase (EC 2.1.1.10), encoded by WP_058929735.1.
- 5-Methyltetrahydrofolate + L-Homocysteine → H+ + L-Methionine + 5,6,7,8-Tetrahydrofolate in the cytosol. Methionine synthase (EC 2.1.1.13), encoded by WP_083510378.1.
- L-Cysteine + O-Succinyl-L-homoserine → L-Cystathionine + H+ + Succinate in the cytosol. O-succinylhomoserine lyase (L-cysteine) (EC 2.5.1.48), encoded by WP_058930040.1 or WP_058930183.1 or (WP_058930869.1 and WP_058931648.1).
- L-Homoserine + Succinyl-CoA → CoA + O-Succinyl-L-homoserine in the cytosol. Homoserine O-succinyltransferase (EC 2.3.1.46), no gene assigned.
- Hydrogen sulfide + O-Succinyl-L-homoserine → H+ + L-Homocysteine + Succinate in the cytosol. O-succinylhomoserine lyase (H2S) (EC 2.5.1.48), encoded by WP_058930040.1 or WP_058930183.1.
- H2O + O-Succinyl-L-homoserine → 2-Oxobutanoate + H+ + Ammonium + Succinate in the cytosol. O succinylhomoserine lyase  elimination   reversible (EC 4.2.99.9), encoded by WP_058930040.1 or (WP_058930869.1 and WP_058931648.1).